Integrin signaling - Sarcophilus harrisii (Tasmanian devil)
KEGG pathway shr04518
Organism: Sarcophilus harrisii (Tasmanian devil) (Eukaryotes > Animals > Mammals > other Metatheria)
Derived from the reference map by orthology, which does not show that the pathway is active here.

## Interactions and regulation (reference wiring, genes placed by orthology)
- Key: -> activation, -| inhibition, => induced expression, =| repressed expression, --- binding, -+- dissociation, ..> indirect effect, -/- lost interaction, ... state change.
- LAMC3 group (LAMC3, LAMB4, LAMA2, LAMA1, LAMA5, LAMA3, LAMA4, LAMB1, LAMB3, LAMC1, LAMC2, 100931469 [LAMB2], 111719421 [LAMB2]) -> the complex of ITGB1 + ITGA3
- VCAM1 -> the complex of ITGA9 + ITGB1
- FN1 -> the complex of ITGB1 + ITGA5
- FN1 -> the complex of ITGAV + ITGB1
- COL1A2 group (COL1A2, COL1A1, COL2A1, COL4A3, COL4A4, COL4A2, COL4A1, COL4A5, COL6A6, COL6A5, COL6A3, COL6A1, COL6A2, COL9A1, COL9A3, COL9A2, 111721183 [COL6A]) -> the complex of ITGB1 + ITGA1
- LAMC3 group -> the complex of ITGB1 + ITGA1
- COL1A2 group -> the complex of ITGA2 + ITGB1
- LAMC3 group -> the complex of ITGA2 + ITGB1
- CHAD -> the complex of ITGA2 + ITGB1
- RELN -> the complex of ITGB1 + ITGA3
- THBS2 group (THBS2, THBS4, THBS3, COMP, THBS1) -> the complex of ITGB1 + ITGA3
- LAMC3 group -> the complex of ITGB1 + ITGA6
- SPP1 -> the complex of ITGA9 + ITGB1
- TNC group (TNC, TNN, TNR, TNXB) -> the complex of ITGA9 + ITGB1
- VCAM1 -> the complex of ITGB1 + ITGA4
- ICAM4 -> the complex of ITGB1 + ITGA4
- CDH1 -> the complex of ITGAE + ITGB7
- ICAM1/ICAM2/ICAM4 -> the complex of ITGAL + ITGB2
- C3 -> the complex of ITGAM + ITGB2
- ICAM1/ICAM4 -> the complex of ITGAM + ITGB2
- FGA/FGB/FGG -> the complex of ITGAM + ITGB2
- FN1 -> the complex of ITGA8 + ITGB1
- VTN -> the complex of ITGA8 + ITGB1
- TNC group -> the complex of ITGA8 + ITGB1
- FBN1 -> the complex of ITGB1 + ITGA5
- 100925999 [DSPP] -> the complex of ITGB1 + ITGA5
- SPP1 -> the complex of ITGB1 + ITGA5
- THBS2 group -> the complex of ITGB1 + ITGA5
- SPP1 -> the complex of ITGAV + ITGB1
- VTN -> the complex of ITGAV + ITGB1
- VTN -> the complex of ITGAV + ITGB3
- FN1 -> the complex of ITGAV + ITGB3
- VWF -> the complex of ITGAV + ITGB3
- SPP1 -> the complex of ITGAV + ITGB3
- COL1A2 group -> the complex of ITGA10 + ITGB1
- COL1A2 group -> the complex of ITGA11 + ITGB1
- LAMC3 group -> the complex of ITGB1 + ITGA7
- LAMC3 group -> the complex of ITGA6 + ITGB4
- FN1 -> the complex of ITGA4 + ITGB7
- FN1 -> the complex of ITGB1 + ITGA4
- SPP1 -> the complex of ITGB1 + ITGA4
- THBS2 group -> the complex of ITGB1 + ITGA4
- VCAM1 -> the complex of ITGA4 + ITGB7
- C3 -> the complex of ITGAX + ITGB2
- ICAM1/ICAM4 -> the complex of ITGAX + ITGB2
- FGA/FGB/FGG -> the complex of ITGAX + ITGB2
- VCAM1 -> the complex of 100921928 [ITGAD] + ITGB2
- FGA/FGB/FGG -> the complex of 100921928 [ITGAD] + ITGB2
- the complex of NPNT + FREM1/FREM2 + FRAS1 -> the complex of ITGA8 + ITGB1
- FN1 -> the complex of ITGA2B + ITGB3
- VWF -> the complex of ITGA2B + ITGB3
- THBS2 group -> the complex of ITGA2B + ITGB3
- FGA/FGB/FGG -> the complex of ITGA2B + ITGB3
- THBS2 group -> the complex of ITGAV + ITGB3
- VTN -> ITGAV
- IBSP -> ITGAV
- SPP1 -> ITGAV
- 100924946 [DMP1] -> the complex of ITGAV + ITGB3
- FGA/FGB/FGG -> the complex of ITGAV + ITGB3
- TGFB1 -> ITGAV
- SPP1 -> the complex of ITGA4 + ITGB7
- FN1 -> the complex of 100921928 [ITGAD] + ITGB2
- VTN -> the complex of ITGA2B + ITGB3
- FN1 -> the complex of ITGB6 + ITGAV
- TNC group -> the complex of ITGB6 + ITGAV
- FN1 -> the complex of ITGB8 + ITGAV
- 100925999 [DSPP] -> the complex of ITGB6 + ITGAV
- TGFB1 -> the complex of ITGB6 + ITGAV
- TGFB1 -> the complex of ITGB8 + ITGAV
- CHAD group (LAMC3, CHAD, COL1A2, COL1A1, COL2A1, COL4A3, COL4A4, COL4A2, COL4A1, COL4A5, COL6A6, COL6A5, COL6A3, COL6A1, COL6A2, COL9A1, COL9A3, COL9A2, THBS2, THBS4, THBS3, COMP, FREM1, FREM2, FBN1, FGA, FGB, FGG, LAMB4, FN1, NPNT, LAMA2, LAMA1, TNC, TNN, TNR, TNXB, IBSP, ICAM1, ICAM2, ICAM4, LAMA5, LAMA3, LAMA4, LAMB1, LAMB3, LAMC1, LAMC2, RELN, SPP1, TGFB1, THBS1, C3, VCAM1, VTN, VWF, FRAS1, CDH1, 111721183 [COL6A], 100924946 [DMP1], 100925999 [DSPP], 100931469 [LAMB2], 111719421 [LAMB2]) -> the complex of ITGB1 group (ITGB1, ITGB2, ITGB3, ITGB4, ITGB6, ITGB7, ITGB8) + ITGA11 group (ITGA11, ITGA6, ITGA1, ITGA2, ITGA2B, ITGA3, ITGA4, ITGA5, ITGA7, ITGA9, ITGAE, ITGAL, ITGAM, ITGAV, ITGAX, ITGA10, ITGA8, 100921928 [ITGAD])
- the complex of ITGB1 group + ITGA11 group -> FLNA/FLNB; TLN2/TLN1; VCL; PXN; ACTN4/ACTN1; FERMT2/FERMT1/FERMT3; the complex of PARVB/PARVG/PARVA + LIMS2/LIMS1 + ILK; PTK2; SRC
- PXN -> ACTB group (ACTB, ACTG1, 100916712 [ACTB_G1], 100923807 [ACTB_G1])
- VCL -> ACTB group
- TLN2/TLN1 -> ACTB group
- FLNA/FLNB -> ACTB group
- the complex of PARVB/PARVG/PARVA + LIMS2/LIMS1 + ILK -> ACTB group; ARHGEF6
- ARHGEF6 -> RAC1/RAC2/RAC3; CDC42
- CDC42 -> ACTB group (indirect effect)
- RAC1/RAC2/RAC3 -> ACTB group (indirect effect)
- ACTN4/ACTN1 -> ACTB group
- SRC -> PIK3R1 group (PIK3R1, PIK3R2, PIK3R3, PIK3CB, PIK3CA, PIK3CD)
- PIK3R1 group -> AKT3/AKT1/AKT2 (indirect effect)
- AKT3/AKT1/AKT2 -> MTOR (phosphorylation)
- PTK2 -> PIK3R1 group
- ILK -| GSK3B (phosphorylation)
- ILK -> AKT3/AKT1/AKT2 (phosphorylation)
- GSK3B -| CTNNB1 (phosphorylation)
- CTNNB1 -> CCND1/CCND2/CCND3 (indirect effect)
- EGF group (EGF, VEGFD, VEGFC, HGF, IGF1, PDGFA, PDGFB, PGF, PDGFD, PDGFC, VEGFA, VEGFB, 116422035 [PDGFA]) -> EGFR group (EGFR, ERBB2, FLT1, FLT4, IGF1R, KDR, MET, PDGFRA, PDGFRB, 111721579 [FLT1])
- EGFR group --- NCK2
- NCK2 --- LIMS2/LIMS1

## Genes
- PIK3CB (100929811): phosphatidylinositol 4,5-bisphosphate 3-kinase catalytic subunit beta isoform [K00922; EC 2.7.1.153]
- PIK3CA (100932099): phosphatidylinositol 4,5-bisphosphate 3-kinase catalytic subunit alpha isoform [K00922; EC 2.7.1.153]
- PIK3CD (105749979): phosphatidylinositol 4,5-bisphosphate 3-kinase catalytic subunit delta isoform [K00922; EC 2.7.1.153]
- CTNNB1 (100930636): catenin beta-1 isoform X1 [K02105]
- PIK3R1 (100924976): phosphatidylinositol 3-kinase regulatory subunit alpha isoform X2 [K02649]
- PIK3R2 (100926892): phosphatidylinositol 3-kinase regulatory subunit beta [K02649]
- PIK3R3 (100935230): phosphatidylinositol 3-kinase regulatory subunit gamma isoform X1 [K02649]
- GSK3B (100920192): glycogen synthase kinase-3 beta isoform X1 [K03083; EC 2.7.11.26]
- VWF (100933673): von Willebrand factor [K03900]
- FGA (100929947): fibrinogen alpha chain [K03903]
- FGB (100930207): fibrinogen beta chain [K03904]
- FGG (100929683): fibrinogen gamma chain isoform X1 [K03905]
- C3 (100934148): complement C3 [K03990]
- EGF (100933169): pro-epidermal growth factor isoform X1 [K04357]
- PDGFA (100924985): platelet-derived growth factor subunit A isoform X1 [K04359]
- 116422035: platelet-derived growth factor subunit A-like [K04359]
- EGFR (100914017): epidermal growth factor receptor isoform X1 [K04361; EC 2.7.10.1]
- PDGFRA (100925116): platelet-derived growth factor receptor alpha isoform X2 [K04363; EC 2.7.10.1]
- RAC1 (100919657): ras-related C3 botulinum toxin substrate 1 isoform X1 [K04392]
- CDC42 (100918370): cell division control protein 42 homolog isoform X1 [K04393]
- FLNA (100924343): filamin-A isoform X1 [K04437]
- AKT3 (100913262): RAC-gamma serine/threonine-protein kinase [K04456; EC 2.7.11.1]
- AKT1 (100917987): RAC-alpha serine/threonine-protein kinase [K04456; EC 2.7.11.1]
- AKT2 (100925440): RAC-beta serine/threonine-protein kinase [K04456; EC 2.7.11.1]
- CCND1 (100917462): G1/S-specific cyclin-D1 [K04503]
- THBS2 (100913793): thrombospondin-2 [K04659]
- THBS4 (100926884): thrombospondin-4 [K04659]
- THBS3 (100928896): thrombospondin-3 isoform X1 [K04659]
- COMP (100934583): cartilage oligomeric matrix protein [K04659]
- ERBB2 (100914727): receptor tyrosine-protein kinase erbB-2 isoform X1 [K05083; EC 2.7.10.1]
- IGF1R (100916673): insulin-like growth factor 1 receptor [K05087; EC 2.7.10.1]
- PDGFRB (100917212): platelet-derived growth factor receptor beta [K05089; EC 2.7.10.1]
- FLT1 (100930426): vascular endothelial growth factor receptor 1 [K05096; EC 2.7.10.1]
- 111721579: vascular endothelial growth factor receptor kdr-like [K05096; EC 2.7.10.1]
- FLT4 (100932306): vascular endothelial growth factor receptor 3 [K05097; EC 2.7.10.1]
- KDR (100929091): vascular endothelial growth factor receptor 2 [K05098; EC 2.7.10.1]
- MET (100917007): hepatocyte growth factor receptor [K05099; EC 2.7.10.1]
- VEGFA (100913423): vascular endothelial growth factor A [K05448]
- VEGFD (100918372): vascular endothelial growth factor D [K05449]
- VEGFC (100928742): vascular endothelial growth factor C [K05449]
- PDGFD (100916102): platelet-derived growth factor D isoform X1 [K05450]
- PDGFC (100928148): platelet-derived growth factor C [K05450]
- IGF1 (100918816): insulin-like growth factor I isoform X1 [K05459]
- HGF (100915696): hepatocyte growth factor isoform X1 [K05460]
- LAMC1 (100921255): laminin subunit gamma-1 [K05635]
- LAMB1 (100929086): laminin subunit beta-1 [K05636]
- LAMA2 (100924495): laminin subunit alpha-2 isoform X4 [K05637]
- LAMA1 (100925578): laminin subunit alpha-1 [K05637]
- CDH1 (100920258): cadherin-1 [K05689]
- 100916712: LOW QUALITY PROTEIN: actin, cytoplasmic 2 [K05692]
- ACTB (100919051): actin, cytoplasmic 1 [K05692]
- 100923807: actin, cytoplasmic type 5 [K05692]
- ACTG1 (100928302): actin, cytoplasmic 2 [K05692]
- ACTN4 (100917501): alpha-actinin-4 isoform X1 [K05699]
- ACTN1 (100924961): alpha-actinin-1 isoform X1 [K05699]
- VCL (100918576): vinculin isoform X1 [K05700]
- SRC (100926529): proto-oncogene tyrosine-protein kinase Src isoform X3 [K05704; EC 2.7.10.2]
- FN1 (100927509): fibronectin isoform X4 [K05717]
- ITGAL (100932849): integrin alpha-L isoform X1 [K05718]
- ITGB1 (100913968): integrin beta-1 isoform X1 [K05719]
- PTK2 (100933019): focal adhesion kinase 1 isoform X6 [K05725; EC 2.7.10.2]
- ARHGEF6 (100919550): rho guanine nucleotide exchange factor 6 isoform X1 [K05729]
- PXN (100917237): paxillin [K05760]
- COL1A2 (100916041): collagen alpha-2(I) chain [K06236]
- COL1A1 (100924667): collagen alpha-1(I) chain isoform X1 [K06236]
- COL4A3 (100917328): collagen alpha-3(IV) chain [K06237]
- COL4A4 (100917586): collagen alpha-4(IV) chain [K06237]
- COL4A2 (100923249): collagen alpha-2(IV) chain [K06237]
- COL4A1 (100923506): collagen alpha-1(IV) chain [K06237]
- COL4A5 (100931618): collagen alpha-5(IV) chain [K06237]
- COL6A6 (100920576): collagen alpha-6(VI) chain [K06238]
- COL6A5 (100920836): collagen alpha-5(VI) chain isoform X1 [K06238]
- COL6A3 (100922222): collagen alpha-3(VI) chain isoform X1 [K06238]
- COL6A1 (100922223): collagen alpha-1(VI) chain [K06238]
- COL6A2 (100933417): LOW QUALITY PROTEIN: collagen alpha-2(VI) chain [K06238]
- 111721183: collagen alpha-4(VI) chain-like [K06238]
- LAMA5 (100924531): laminin subunit alpha-5 [K06240]
- LAMA3 (100934145): laminin subunit alpha-3 isoform X1 [K06240]
- LAMA4 (100926054): laminin subunit alpha-4 isoform X1 [K06241]
- 100931469: laminin subunit beta-2 [K06243]
- 111719421: laminin subunit beta-2-like [K06243]
- LAMB3 (100922990): LOW QUALITY PROTEIN: laminin subunit beta-3 [K06244]
- LAMB4 (100930114): laminin subunit beta-4 isoform X1 [K06245]
- LAMC2 (100921523): laminin subunit gamma-2 [K06246]
- LAMC3 (100935179): laminin subunit gamma-3 isoform X1 [K06247]
- CHAD (100919960): chondroadherin [K06248]
- RELN (100921360): reelin isoform X1 [K06249; EC 3.4.21.-]
- SPP1 (100924158): osteopontin [K06250]
- VTN (100925192): vitronectin [K06251]
- TNC (100925562): tenascin isoform X1 [K06252]
- TNN (100930095): tenascin-N [K06252]
- TNR (100930353): tenascin-R isoform X1 [K06252]
- TNXB (100932708): tenascin-X isoform X1 [K06252]
- IBSP (100924685): bone sialoprotein 2 [K06253]
- TLN2 (100928323): talin-2 [K06271]
- TLN1 (100933116): talin-1 [K06271]
- ILK (100915068): integrin-linked protein kinase isoform X1 [K06272; EC 2.7.11.1]
- PARVB (100919185): beta-parvin isoform X1 [K06275]
- PARVG (100921275): gamma-parvin isoform X1 [K06275]
- PARVA (100923457): alpha-parvin [K06275]
- ITGAM (100921679): integrin alpha-M isoform X1 [K06461]
- ITGAX (100922451): integrin alpha-X [K06462]
- ITGB2 (100925715): integrin beta-2 [K06464]
- ITGA2B (100932021): integrin alpha-IIb [K06476]
- ITGA1 (100929969): integrin alpha-1 [K06480]
- ITGA2 (105749727): integrin alpha-2 [K06481]
- ITGA3 (100928379): integrin alpha-3 isoform X1 [K06482]
- ITGA4 (100923854): integrin alpha-4 isoform X1 [K06483]
- ITGA5 (100923187): integrin alpha-5 [K06484]
- ITGA6 (100929219): integrin alpha-6 isoform X1 [K06485]
- ITGAV (100929053): integrin alpha-V [K06487]
- ICAM1 (100933797): intercellular adhesion molecule 1 [K06490]
- ITGB3 (100920734): integrin beta-3 [K06493]
- ICAM2 (100935139): intercellular adhesion molecule 2 [K06523]
- ITGAE (111720199): LOW QUALITY PROTEIN: integrin alpha-E [K06524]
- ITGB4 (100919163): integrin beta-4 isoform X2 [K06525]
- VCAM1 (100916035): vascular cell adhesion protein 1 isoform X2 [K06527]
- ICAM4 (116420770): intercellular adhesion molecule 4 [K06581]
- ITGA7 (100927189): integrin alpha-7 isoform X2 [K06583]
- ITGA8 (100913539): integrin alpha-8 [K06584]
- ITGA9 (100924632): integrin alpha-9 [K06585]
- ITGA10 (100925712): integrin alpha-10 isoform X1 [K06586]
- ITGA11 (100929099): integrin alpha-11 [K06587]
- ITGB6 (100913762): integrin beta-6 [K06589]
- ITGB7 (100920489): integrin beta-7 [K06590]
- ITGB8 (100931776): integrin beta-8 isoform X1 [K06591]
- 100921928: integrin alpha-D isoform X1 [K06594]
- NPNT (100913974): nephronectin isoform X1 [K06824]
- FBN1 (100926696): fibrillin-1 isoform X1 [K06825]
- MTOR (100931480): serine/threonine-protein kinase mTOR isoform X1 [K07203; EC 2.7.11.1]
- RAC2 (100932383): ras-related C3 botulinum toxin substrate 2 [K07860]
- RAC3 (100924669): ras-related C3 botulinum toxin substrate 3 isoform X1 [K07861]
- COL9A1 (100916999): collagen alpha-1(IX) chain [K08131]
- COL9A3 (100920428): collagen alpha-3(IX) chain [K08131]
- COL9A2 (100920810): LOW QUALITY PROTEIN: collagen alpha-2(IX) chain [K08131]
- CCND2 (100915359): G1/S-specific cyclin-D2 [K10151]
- CCND3 (100921166): G1/S-specific cyclin-D3 isoform X1 [K10152]
- TGFB1 (100932607): LOW QUALITY PROTEIN: transforming growth factor beta-1 proprotein [K13375]
- THBS1 (100926698): thrombospondin-1 [K16857]
- VEGFB (100922413): vascular endothelial growth factor B [K16858]
- PGF (100925473): placenta growth factor [K16859]
- FERMT1 (100913643): fermitin family homolog 1 [K17082]
- FERMT2 (100914605): kindlin 2 [K17083]
- FERMT3 (105750980): fermitin family homolog 3 [K17084]
- PDGFB (100917875): platelet-derived growth factor subunit B isoform X2 [K17386]
- COL2A1 (100915177): collagen alpha-1(II) chain isoform X2 [K19719]
- NCK2 (100931923): cytoplasmic protein NCK2 [K19862]
- 100924946: dentin matrix acidic phosphoprotein 1 [K23328]
- LIMS2 (100915150): LIM and senescent cell antigen-like-containing domain protein 1/2 [K23354]
- LIMS1 (100934256): LIM and senescent cell antigen-like-containing domain protein 1/2 [K23354]
- FRAS1 (100932647): extracellular matrix protein FRAS1 [K23379]
- FREM1 (100913317): FRAS1-related extracellular matrix protein 1 isoform X1 [K23380]
- FREM2 (100925428): FRAS1-related extracellular matrix protein 2 [K23380]
- 100925999: dentin sialophosphoprotein [K23573]
- FLNB (100923582): filamin-B isoform X1 [K27392]
